matairesinol biosynthesis

Organism: Cicer arietinum ICC4958
Source: Carietinum_icc4958Cyc enzyme list, placed on PMN pathways by enzyme name (computationally predicted pathway/genome database)

Steps:
1. 2 coniferyl alcohol + hydrogen peroxide => 2 coniferyl alcohol radical + 2 H2O (EC 1.11.1.7; RXN-17352)
   no enzyme is linked to this step in the database
2. 4 coniferyl alcohol + dioxygen => 4 coniferyl alcohol radical + 2 H2O (EC 1.10.3.2; RXN-17351)
   no enzyme is linked to this step in the database
3. 2 coniferyl alcohol radical => (+)-pinoresinol (EC 1.10.3.-; RXN-8677)
   no enzyme is linked to this step in the database
   follows step 1
4. H+ + (+)-pinoresinol + NADPH => (+)-lariciresinol + NADP+ (EC 1.23.1.1; RXN-8678)
   enzyme: (+)-pinoresinol reductase, encoded by Ca_23553, Ca_20389
5. (+)-lariciresinol + NADPH + H+ => (-)-secoisolariciresinol + NADP+ (EC 1.23.1.2; RXN-8679)
   enzyme: (+)-lariciresinol reductase, encoded by Ca_23553, Ca_20389
6. (-)-secoisolariciresinol + NAD+ => H+ + (3R,4R)-3,4-bis(4-hydroxy-3-methoxybenzyl)tetrahydro-2-furanol + NADH (EC 1.1.1; RXN-8680)
   no enzyme is linked to this step in the database
7. (3R,4R)-3,4-bis(4-hydroxy-3-methoxybenzyl)tetrahydro-2-furanol + NAD+ => H+ + (-)-matairesinol + NADH (EC 1.1.1.-; RXN-8681)
   no enzyme is linked to this step in the database
8. 2 coniferyl alcohol radical => (-)-pinoresinol (RXN-17353)
   no enzyme is linked to this step in the database
   follows step 2, 1
9. (-)-pinoresinol + NADPH + H+ => (-)-lariciresinol + NADP+ (EC 1.23.1.3; RXN-8683)
   enzyme: (+)-pinoresinol reductase, encoded by Ca_23553, Ca_20389
10. (-)-lariciresinol + NADPH + H+ => (+)-secoisolariciresinol + NADP+ (EC 1.23.1.4; RXN-8684)
   enzyme: (+)-lariciresinol reductase, encoded by Ca_23553, Ca_20389

Genes (2): Ca_23553, Ca_20389

Identifier: PWY-5466
Pathway class: Lignan Biosynthesis
Linked pathways: (+)-pinoresinol -> sesamin biosynthesis; coniferyl alcohol -> phenylpropanoid biosynthesis
Evidence in the reference record: computational

Summary (from the reference record of this pathway):
General background: Lignans are a group of dimeric and/or oligomeric plant natural compounds of phenylpropanoid origin. They represent a structurally highly diverse compound class that is characterized by a 8,8'-linkage found in the C6-C3 dimers of coniferyl alcohol or other cinnamoyl alcohols although other interunit linkages (e.g. 8-5', 8-O-4) may also occur. Lignans and lignins are biosynthesized in two major branches which descend from the phenylpropanoid pathway. During the conquest of land this pathway has been substantially advanced with consequences for derivative biosyntheses such as for lignins/lignans, hydrolyzable and condensed tannins and flavonoids. Lignans are widespread among the plant kingdom but have not been found in aquatic plants such as algae indicating their crucial contribution to adaptation and fitness of terrestrial plants [PMID 11423139]. The structural biopolymers lignins and lignans accomplish different tasks in plants, lignins are involved in structural support and lignans have been attributed to protection and defense as their primary physiological functions. Taken together lignins and lignans count for about 30% of carbon in vascular plants. Beside their recognized functions as defense compounds in plants some lignans have attracted the attention of scientists because of their application in medicine and human health. Lignans possess most effective health protective and curative properties and have been employed as antioxidants [PMID 14995053], anti-carcinogenic agents [PMID 10800470] [PMID 16311631] and phytoestrogens [PMID 15377220]. Lignans can be subdivided into several structural subfamilies. The matairesinol pathway is an excellent example for a pathway that not only contains several types of lignans but also gives rise to other lignan subfamilies. (+)-pinoresinol (a furofuran) is sequentially converted to (+)-lariciresinol (a benzylaryltetrahydrofuran), (-)-secoisolariciresinol (a dibenzylbutane) and (-)-matairesinol (a dibenzylbutyrolactone) which is an intermediate in the biosynthetic route towards podophyllotoxin (an aryltetrahydronaphthalene) (compare 6-methoxypodophyllotoxin biosynthesis). About the pathway: Most lignans are optically active which results from the stereo-specific linkage that builds the various dimers. The unique protein that mediates the regio- and stereospecificity of bimolecular phenoxy radical coupling to generate oligomeric lignans and polymeric lignins has been identified and characterized [PMID 8994027]. It could be demonstrated that this protein forms a multigene family in plants [PMID 12359517] which are not limited to the formation of lignans but has been found to be involved in other biosyntheses of various phenolics employing corresponding radicals. The protein named 'dirigent protein' (DP) does not express any catalytic activity and serves only to bind and orientate the coniferyl alcohol-derived free radicals [PMID 10859176] [PMID 16023845]. The first step of the biosynthesis therefore includes two proteins, one enzyme which may be a unspecific oxidase and/or laccase and the dirigent protein mediating the radical-radical coupling with two coniferyl alcohol radical substrates [PMID 12135368] [PMID 14992596]. Two distinct enzyme classes of (+)-pinoresinol/(+)-lariciresinol reductase (PLR) have been identified that catalyze the second step in the matairesinol biosynthesis. Those enzymes are bifunctional and catalyze the enantioselective reduction of (+)-pinoresinol and (+)-lariciresinol towards (-)-secoisolaricinol as discovered in Forsythia [PMID 8910615] - left branch of the pathway- or engenders the formation of the opposite enantiomer (+)-secoisolariciresinol from (-)-pinoresinol and (-)-lariciresinol intermediates as demonstrated in western red cedar [PMID 9872995] - right branch of the pathway. Those enantiospecific enzymes have also been found in different species of the same genus [PMID 15949826]. Another bifunctional enzyme, i.e. (-)-secoisolariciresinol dehydrogenase (SDH) affords the formation of (-)-matairesinol [PMID 2037574] via the stable intermediate (-)-lactol [PMID 11278426]. The reaction mechanism was investigated in detail by means of the crystallized protein and it was shown that a catalytic triad with a strictly conserved tyrosine residue [PMID 15653677] was essential for catalytic activity [PMID 16493463].
